A KEGG organism pathway
Organism: Mannheimia varigena USDA-ARS-USMARC-1312 (Prokaryotes > Bacteria > other Gammaproteobacteria > Mannheimia)
Projected from a reference pathway through KEGG orthologs, so not all of it need apply to this organism.

Genes:
X874_18220: Undecaprenyl-phosphate alpha-N-acetylglucosaminyltransferase [K02851; EC 2.7.8.33, 2.7.8.35]

The pathway described above: O-Antigen repeat unit biosynthesis - Mannheimia varigena USDA-ARS-USMARC-1312
KEGG pathway mvg00542
Class: Metabolism > Glycan biosynthesis and metabolism
